Peptidoglycan biosynthesis in Arthrobacter ulcerisalmonis

Class: Cell wall biogenesis. Proteins placed by automatic annotation (unreviewed entries).

Member: D-alanine--D-alanine ligase (EC 6.3.2.4). Genes: ddl (PSET11_02271, A0A3P5X543)
  2 D-alanine + ATP = D-alanyl-D-alanine + ADP + phosphate + H(+) [RHEA:11224]
Member: UDP-N-acetylmuramate dehydrogenase (EC 1.3.1.98). Genes: murB (PSET11_01118, A0A3P5WPT4)
  UDP-N-acetyl-alpha-D-muramate + NADP(+) = UDP-N-acetyl-3-O-(1-carboxyvinyl)-alpha-D-glucosamine + NADPH + H(+) [RHEA:12248]
Member: glutamate racemase (EC 5.1.1.3). Genes: murI (PSET11_01626, A0A3P5XBK6)
  L-glutamate = D-glutamate [RHEA:12813]
Member: UDP-N-acetylmuramoyl-L-alanine--D-glutamate ligase (EC 6.3.2.9). Genes: murD (PSET11_03147, A0A3P5XUJ2)
  UDP-N-acetyl-alpha-D-muramoyl-L-alanine + D-glutamate + ATP = UDP-N-acetyl-alpha-D-muramoyl-L-alanyl-D-glutamate + ADP + phosphate + H(+) [RHEA:16429]
Member: UDP-N-acetylglucosamine 1-carboxyvinyltransferase (EC 2.5.1.7). Genes: murA1 (PSET11_02268, A0A3P5XLF4)
  phosphoenolpyruvate + UDP-N-acetyl-alpha-D-glucosamine = UDP-N-acetyl-3-O-(1-carboxyvinyl)-alpha-D-glucosamine + phosphate [RHEA:18681]
Member: UDP-N-acetylmuramate--L-alanine ligase (EC 6.3.2.8). Genes: murC (PSET11_03150, A0A3P5XDP0)
  UDP-N-acetyl-alpha-D-muramate + L-alanine + ATP = UDP-N-acetyl-alpha-D-muramoyl-L-alanine + ADP + phosphate + H(+) [RHEA:23372]
Member: UDP-N-acetylmuramoyl-tripeptide--D-alanyl-D-alanine ligase (EC 6.3.2.10). Genes: murF (PSET11_03145, A0A3P5XUU4)
  D-alanyl-D-alanine + UDP-N-acetyl-alpha-D-muramoyl-L-alanyl-gamma-D-glutamyl-meso-2,6-diaminopimelate + ATP = UDP-N-acetyl-alpha-D-muramoyl-L-alanyl-gamma-D-glutamyl-meso-2,6-diaminopimeloyl-D-alanyl-D-alanine + ADP + phosphate + H(+) [RHEA:28374]
Member: phospho-N-acetylmuramoyl-pentapeptide-transferase (EC 2.7.8.13). Genes: mraY (PSET11_03146, A0A3P5XDQ4)
  UDP-N-acetyl-alpha-D-muramoyl-L-alanyl-gamma-D-glutamyl-meso-2,6-diaminopimeloyl-D-alanyl-D-alanine + di-trans,octa-cis-undecaprenyl phosphate = di-trans,octa-cis-undecaprenyl diphospho-N-acetyl-alpha-D-muramoyl-L-alanyl-D-glutamyl-meso-2,6-diaminopimeloyl-D-alanyl-D-alanine + UMP [RHEA:28386]
Member: undecaprenyldiphospho-muramoylpentapeptide beta-N-acetylglucosaminyltransferase (EC 2.4.1.227). Genes: murG (PSET11_03149, A0A3P5XPR5)
  di-trans,octa-cis-undecaprenyl diphospho-N-acetyl-alpha-D-muramoyl-L-alanyl-D-glutamyl-meso-2,6-diaminopimeloyl-D-alanyl-D-alanine + UDP-N-acetyl-alpha-D-glucosamine = di-trans,octa-cis-undecaprenyl diphospho-[N-acetyl-alpha-D-glucosaminyl-(1->4)]-N-acetyl-alpha-D-muramoyl-L-alanyl-D-glutamyl-meso-2,6-diaminopimeloyl-D-alanyl-D-alanine + UDP + H(+) [RHEA:31227]
Member: lipid II isoglutaminyl synthase (glutamine-hydrolyzing) (EC 6.3.5.13); glutaminase (EC 3.5.1.2). Genes: gatD (PSET11_02648, A0A3P5X8W4)
  beta-D-GlcNAc-(1->4)-Mur2Ac(oyl-L-Ala-gamma-D-Glu-L-Lys-D-Ala-D-Ala)-di-trans,octa-cis-undecaprenyl diphosphate + L-glutamine + ATP + H2O = beta-D-GlcNAc-(1->4)-Mur2Ac(oyl-L-Ala-D-isoglutaminyl-L-Lys-D-Ala-D-Ala)-di-trans,octa-cis-undecaprenyl diphosphate + L-glutamate + ADP + phosphate + H(+) [RHEA:57928]
  L-glutamine + H2O = L-glutamate + NH4(+) [RHEA:15889]
Member: lipid II isoglutaminyl synthase (glutamine-hydrolyzing) (EC 6.3.5.13). Genes: murT (PSET11_02649, A0A3P5XQ14)
  beta-D-GlcNAc-(1->4)-Mur2Ac(oyl-L-Ala-gamma-D-Glu-L-Lys-D-Ala-D-Ala)-di-trans,octa-cis-undecaprenyl diphosphate + L-glutamine + ATP + H2O = beta-D-GlcNAc-(1->4)-Mur2Ac(oyl-L-Ala-D-isoglutaminyl-L-Lys-D-Ala-D-Ala)-di-trans,octa-cis-undecaprenyl diphosphate + L-glutamate + ADP + phosphate + H(+) [RHEA:57928]
  beta-D-GlcNAc-(1->4)-Mur2Ac(oyl-L-Ala-gamma-D-O-P-Glu-L-Lys-D-Ala-D-Ala)-di-trans,octa-cis-undecaprenyl diphosphate + NH4(+) = beta-D-GlcNAc-(1->4)-Mur2Ac(oyl-L-Ala-D-isoglutaminyl-L-Lys-D-Ala-D-Ala)-di-trans,octa-cis-undecaprenyl diphosphate + phosphate + H(+) [RHEA:57932]
  beta-D-GlcNAc-(1->4)-Mur2Ac(oyl-L-Ala-gamma-D-Glu-L-Lys-D-Ala-D-Ala)-di-trans,octa-cis-undecaprenyl diphosphate + ATP = beta-D-GlcNAc-(1->4)-Mur2Ac(oyl-L-Ala-gamma-D-O-P-Glu-L-Lys-D-Ala-D-Ala)-di-trans,octa-cis-undecaprenyl diphosphate + ADP [RHEA:59488]
Other members. Genes: lppS (PSET11_02014, A0A3P5XGH2), murE (PSET11_03144, A0A3P5XR32)
